MapMan bin: Amino acid metabolism > biosynthesis > aspartate family > aspartate-derived amino acids > methionine > transsulfuration pathway > cystathionine gamma-synthase
Species: Solanum tuberosum
Database: MapMan bin assignment (PLAZA 5.0)
Identifier: 4.1.2.2.6.1.1
Parent bin: Amino acid metabolism > biosynthesis > aspartate family > aspartate-derived amino acids > methionine > transsulfuration pathway

Genes assigned to this bin (2):
- CGS2 (cystathionine gamma-synthase)
- PGSC0003DMG400025134
